Organism: Brassica napus
Source: MapMan bin assignment (PLAZA 5.0)

Genes assigned to this bin (2):
- A08p36590
- C08p01730

MapMan bin: DNA damage response > nucleotide excision repair (NER) > multi-functional TFIIh complex > core module > subunit SSL1
Identifier: 14.6.3.2.2
Parent bin: DNA damage response > nucleotide excision repair (NER) > multi-functional TFIIh complex > core module
